Organism: Vicia faba var. faba

Inferred computationally, by protein orthology, from the curated rice pathway; names of forms and residue numbers follow that pathway's proteins.

Steps:

Step 1. Aromatic-L-amino-acid decarboxylase
Inputs: L-Trp
Outputs: CO2 + tryptamine
Compartment: cytosol
Enzyme or catalyst: Homologues of Tryptophan decarboxylase (LOC_OS07G25590.1), aromatic-L-amino-acid decarboxylase activity (EC 4.1.1.28)
Where:
  L-Trp = L-tryptophan zwitterion
  Homologues of Tryptophan decarboxylase (LOC_OS07G25590.1) = any of Vfaba.Hedin2.R1.5g128280, Vfaba.Hedin2.R1.5g128360, Vfaba.Hedin2.R1.5g128320
Leads on, in another pathway, to: Strictosidine synthase; tryptamine+H2O+O2->ammonia+indole acetaldehyde+H2O2; tryptamine+O2+NADPH->N-hydroxyl-tryptamine+H2O+NADP+

Participating genes (3): Vfaba.Hedin2.R1.5g128280, Vfaba.Hedin2.R1.5g128320, Vfaba.Hedin2.R1.5g128360

Name of the pathway: Hydroxycinnamic acid serotonin amides biosynthesis
Plant Reactome R-VFA-1119344; GO: obsolete serotonin biosynthetic process from L-tryptophan (GO:0006587)

Parent pathway: Secondary metabolism